Organism: Lobosporangium transversale. Proteins placed by automatic annotation (unreviewed entries).

Member: tRNA 4-demethylwyosine synthase (AdoMet-dependent) (EC 4.1.3.44). Genes: BCR41DRAFT_344403 (A0A1Y2H373)
  N(1)-methylguanosine(37) in tRNA(Phe) + pyruvate + S-adenosyl-L-methionine = 4-demethylwyosine(37) in tRNA(Phe) + 5'-deoxyadenosine + L-methionine + CO2 + H2O [RHEA:36347]
Member: tRNA(Phe) {7-[3-amino-3-(methoxycarbonyl)propyl]wyosine(37)-N}-methoxycarbonyltransferase (EC 2.3.1.231); tRNA(Phe) [7-(3-amino-3-carboxypropyl)wyosine(37)-O]-methyltransferase (EC 2.1.1.290). Genes: BCR41DRAFT_349761 (A0A1Y2GVW1)
  7-[(3S)-(3-amino-3-methoxycarbonyl)propyl]wyosine(37) in tRNA(Phe) + S-adenosyl-L-methionine + CO2 = wybutosine(37) in tRNA(Phe) + S-adenosyl-L-homocysteine + 2 H(+) [RHEA:37119]
  7-[(3S)-3-amino-3-carboxypropyl]wyosine(37) in tRNA(Phe) + S-adenosyl-L-methionine = 7-[(3S)-(3-amino-3-methoxycarbonyl)propyl]wyosine(37) in tRNA(Phe) + S-adenosyl-L-homocysteine [RHEA:36903]

Pathway: wybutosine-tRNA(Phe) biosynthesis (trna modification) in Lobosporangium transversale.
